DNA replication - Marivivens sp. JLT3646
KEGG pathway don03030
Organism: Marivivens sp. JLT3646 (Prokaryotes > Bacteria > Alphaproteobacteria > Marivivens)
Projected from a reference pathway through KEGG orthologs, so not all of it need apply to this organism.
Class: Genetic Information Processing > Replication and repair

Genes:
- BSK21_14205: DNA polymerase III subunit epsilon [K02342; EC 2.7.7.7]
- BSK21_15250: hypothetical protein [K02342; EC 2.7.7.7]
- BSK21_11140: DNA polymerase III subunit alpha [K02337; EC 2.7.7.7]
- BSK21_03095: DNA polymerase III subunit gamma/tau [K02343; EC 2.7.7.7]
- BSK21_09650: DNA polymerase III subunit delta' [K02341; EC 2.7.7.7]
- BSK21_13265: DNA polymerase III subunit delta [K02340; EC 2.7.7.7]
- BSK21_05175: DNA polymerase III subunit chi [K02339; EC 2.7.7.7]
- BSK21_14825: DNA polymerase III subunit beta [K02338; EC 2.7.7.7]
- BSK21_04895: replicative DNA helicase [K02314; EC 5.6.2.3]
- BSK21_10050: DNA primase [K02316; EC 2.7.7.101]
- BSK21_07040: single-stranded DNA-binding protein [K03111]
- BSK21_00920: ribonuclease HI [K03469; EC 3.1.26.4]
- BSK21_13365: ribonuclease HII [K03470; EC 3.1.26.4]
- BSK21_02885: DNA polymerase I [K02335; EC 2.7.7.7]
- BSK21_06925: DNA ligase (NAD(+)) LigA [K01972; EC 6.5.1.2]
